Gluconeogenesis in Salmo trutta

Class: Carbohydrate biosynthesis. Proteins placed by automatic annotation (unreviewed entries).

Member: phosphoenolpyruvate carboxykinase (GTP) (EC 4.1.1.32). Genes: PCK1 (A0A673YL73)
  oxaloacetate + GTP = phosphoenolpyruvate + GDP + CO2 [RHEA:10388]
  L-seryl-[protein] + GTP = O-phospho-L-seryl-[protein] + GDP + H(+) [RHEA:64020]
Member: fructose-bisphosphatase (EC 3.1.3.11). Genes: fbp1a (A0A673XH53), FBP2 (A0A673YDP8), LOC115159199 (A0A673ZKY0), LOC115149348 (A0A674CDF4)
  beta-D-fructose 1,6-bisphosphate + H2O = beta-D-fructose 6-phosphate + phosphate [RHEA:11064]
Member: glucose-6-phosphatase (EC 3.1.3.9). Genes: G6PC1 (A0A673XCA2), G6PC2 (A0A674F650)
  D-glucose 6-phosphate + H2O = D-glucose + phosphate [RHEA:16689]
Member: triose-phosphate isomerase (EC 5.3.1.1); methylglyoxal synthase (EC 4.2.3.3). Genes: TPI1 (A0A673WH66)
  D-glyceraldehyde 3-phosphate = dihydroxyacetone phosphate [RHEA:18585]
  dihydroxyacetone phosphate = methylglyoxal + phosphate [RHEA:17937]
Member: pyruvate carboxylase (EC 6.4.1.1). Genes: PC (A0A673ZD12)
  hydrogencarbonate + pyruvate + ATP = oxaloacetate + ADP + phosphate + H(+) [RHEA:20844]
Other members. Genes: LOC115195610 (A0A673VMR6), g6pc3 (A0A673X0J4), LOC115201069 (A0A673X0Z2), LOC115149607 (A0A673XKP3), PC (A0A673ZGN0)
